Reactions with no subsystem in Tetrapisispora phaffii (part 8 of 19)
Subsystem of ecModel_batch_improved (Yeast-Species-GEMs, ec_Tetrapisispora_phaffii_GEM), a genome-scale metabolic model of Tetrapisispora phaffii. It holds 3457 reactions and 612 genes.

1306. phosphatidylethanolamine (1-16:1, 2-16:1) transport, Golgi membrane-ER membrane (reversible) (arm) (arm_r_3822_REV)
   phosphatidylethanolamine (1-16:1, 2-16:1) → pmet_r_3822_REV  (endoplasmic reticulum membrane)
   Genes: G8BWM4_TETPH or G8BPS9_TETPH

1307. phosphatidylethanolamine (1-16:1, 2-16:1) transport, Golgi membrane-ER membrane (reversible) (No1) (r_3822_REVNo1)
   1.0288e-10 prot_G8BWM4 [cytoplasm] + pmet_r_3822_REV [endoplasmic reticulum membrane] → phosphatidylethanolamine (1-16:1, 2-16:1) [Golgi membrane]
   Genes: G8BWM4_TETPH

1308. phosphatidylethanolamine (1-16:1, 2-16:1) transport, Golgi membrane-ER membrane (arm) (arm_r_3822)
   phosphatidylethanolamine (1-16:1, 2-16:1) → pmet_r_3822  (Golgi membrane)
   Genes: G8BWM4_TETPH or G8BPS9_TETPH

1309. phosphatidylethanolamine (1-16:1, 2-16:1) transport, Golgi membrane-ER membrane (No1) (r_3822No1)
   1.0288e-10 prot_G8BWM4 [cytoplasm] + pmet_r_3822 [Golgi membrane] → phosphatidylethanolamine (1-16:1, 2-16:1) [endoplasmic reticulum membrane]
   Genes: G8BWM4_TETPH

1310. phosphatidylethanolamine (1-16:1, 2-16:1) transport, Golgi membrane-ER membrane (reversible) (No2) (r_3822_REVNo2)
   1.0288e-10 prot_G8BPS9 [cytoplasm] + pmet_r_3822_REV [endoplasmic reticulum membrane] → phosphatidylethanolamine (1-16:1, 2-16:1) [Golgi membrane]
   Genes: G8BPS9_TETPH

1311. phosphatidylethanolamine (1-16:1, 2-16:1) transport, ER membrane-cell envelope (reversible) (No2) (r_3886_REVNo2)
   1.0288e-10 prot_G8BPS9 [cytoplasm] + pmet_r_3886_REV [cell envelope] → phosphatidylethanolamine (1-16:1, 2-16:1) [endoplasmic reticulum membrane]
   Genes: G8BPS9_TETPH

1312. phosphatidylethanolamine (1-16:1, 2-16:1) transport, ER membrane-cell envelope (No2) (r_3886No2)
   1.0288e-10 prot_G8BPS9 [cytoplasm] + pmet_r_3886 [endoplasmic reticulum membrane] → phosphatidylethanolamine (1-16:1, 2-16:1) [cell envelope]
   Genes: G8BPS9_TETPH

1313. phosphatidylethanolamine (1-18:0, 2-16:1) transport, Golgi membrane-ER membrane (No2) (r_3823No2)
   1.0288e-10 prot_G8BPS9 [cytoplasm] + pmet_r_3823 [Golgi membrane] → phosphatidylethanolamine (1-18:0, 2-16:1) [endoplasmic reticulum membrane]
   Genes: G8BPS9_TETPH

1314. phosphatidylethanolamine (1-18:0, 2-16:1) [endoplasmic reticulum membrane] SLIME rxn (r_3999)
   phosphatidylethanolamine (1-18:0, 2-16:1) [endoplasmic reticulum membrane] → 0.718008 phosphatidylethanolamine backbone [endoplasmic reticulum membrane] + 0.254413 C16:1 chain [cytoplasm] + 0.284483 C18:0 chain [cytoplasm]
   Note: NOTES: pseudo-reaction part of the SLIMEr formalism (PR #112); units in mg/gDWh

1315. phosphatidylethanolamine (1-18:0, 2-16:1) transport, ER membrane-lipid particle (r_3741)
   phosphatidylethanolamine (1-18:0, 2-16:1) [endoplasmic reticulum membrane] → phosphatidylethanolamine (1-18:0, 2-16:1) [lipid particle]

1316. phosphatidylethanolamine (1-18:0, 2-16:1) transport, ER membrane-lipid particle (reversible) (r_3741_REV)
   phosphatidylethanolamine (1-18:0, 2-16:1) [lipid particle] → phosphatidylethanolamine (1-18:0, 2-16:1) [endoplasmic reticulum membrane]

1317. phosphatidylethanolamine (1-18:0, 2-16:1) transport, mitochondrial membrane-ER membrane (reversible) (r_3775_REV)
   phosphatidylethanolamine (1-18:0, 2-16:1) [endoplasmic reticulum membrane] → phosphatidylethanolamine (1-18:0, 2-16:1) [mitochondrial membrane]

1318. phosphatidylethanolamine (1-18:0, 2-16:1) transport, mitochondrial membrane-ER membrane (r_3775)
   phosphatidylethanolamine (1-18:0, 2-16:1) [mitochondrial membrane] → phosphatidylethanolamine (1-18:0, 2-16:1) [endoplasmic reticulum membrane]

1319. phosphatidylethanolamine (1-18:0, 2-16:1) transport, vacuolar membrane-ER membrane (reversible) (r_3855_REV)
   phosphatidylethanolamine (1-18:0, 2-16:1) [endoplasmic reticulum membrane] → phosphatidylethanolamine (1-18:0, 2-16:1) [vacuolar membrane]

1320. phosphatidylethanolamine (1-18:0, 2-16:1) transport, vacuolar membrane-ER membrane (r_3855)
   phosphatidylethanolamine (1-18:0, 2-16:1) [vacuolar membrane] → phosphatidylethanolamine (1-18:0, 2-16:1) [endoplasmic reticulum membrane]

1321. phosphatidylethanolamine (1-18:0, 2-16:1) transport, ER membrane-cell envelope (arm) (arm_r_3887)
   phosphatidylethanolamine (1-18:0, 2-16:1) → pmet_r_3887  (endoplasmic reticulum membrane)
   Genes: G8BWM4_TETPH or G8BPS9_TETPH

1322. phosphatidylethanolamine (1-18:0, 2-16:1) transport, ER membrane-cell envelope (No1) (r_3887No1)
   1.0288e-10 prot_G8BWM4 [cytoplasm] + pmet_r_3887 [endoplasmic reticulum membrane] → phosphatidylethanolamine (1-18:0, 2-16:1) [cell envelope]
   Genes: G8BWM4_TETPH

1323. phosphatidylethanolamine (1-18:0, 2-16:1) transport, ER membrane-cell envelope (reversible) (arm) (arm_r_3887_REV)
   phosphatidylethanolamine (1-18:0, 2-16:1) → pmet_r_3887_REV  (cell envelope)
   Genes: G8BWM4_TETPH or G8BPS9_TETPH

1324. phosphatidylethanolamine (1-18:0, 2-16:1) transport, ER membrane-cell envelope (reversible) (No1) (r_3887_REVNo1)
   1.0288e-10 prot_G8BWM4 [cytoplasm] + pmet_r_3887_REV [cell envelope] → phosphatidylethanolamine (1-18:0, 2-16:1) [endoplasmic reticulum membrane]
   Genes: G8BWM4_TETPH

1325. phosphatidylethanolamine (1-18:0, 2-16:1) transport, Golgi membrane-ER membrane (reversible) (arm) (arm_r_3823_REV)
   phosphatidylethanolamine (1-18:0, 2-16:1) → pmet_r_3823_REV  (endoplasmic reticulum membrane)
   Genes: G8BWM4_TETPH or G8BPS9_TETPH

1326. phosphatidylethanolamine (1-18:0, 2-16:1) transport, Golgi membrane-ER membrane (reversible) (No1) (r_3823_REVNo1)
   1.0288e-10 prot_G8BWM4 [cytoplasm] + pmet_r_3823_REV [endoplasmic reticulum membrane] → phosphatidylethanolamine (1-18:0, 2-16:1) [Golgi membrane]
   Genes: G8BWM4_TETPH

1327. phosphatidylethanolamine (1-18:0, 2-16:1) transport, Golgi membrane-ER membrane (arm) (arm_r_3823)
   phosphatidylethanolamine (1-18:0, 2-16:1) → pmet_r_3823  (Golgi membrane)
   Genes: G8BWM4_TETPH or G8BPS9_TETPH

1328. phosphatidylethanolamine (1-18:0, 2-16:1) transport, Golgi membrane-ER membrane (No1) (r_3823No1)
   1.0288e-10 prot_G8BWM4 [cytoplasm] + pmet_r_3823 [Golgi membrane] → phosphatidylethanolamine (1-18:0, 2-16:1) [endoplasmic reticulum membrane]
   Genes: G8BWM4_TETPH

1329. phosphatidylethanolamine (1-18:0, 2-16:1) transport, Golgi membrane-ER membrane (reversible) (No2) (r_3823_REVNo2)
   1.0288e-10 prot_G8BPS9 [cytoplasm] + pmet_r_3823_REV [endoplasmic reticulum membrane] → phosphatidylethanolamine (1-18:0, 2-16:1) [Golgi membrane]
   Genes: G8BPS9_TETPH

1330. phosphatidylethanolamine (1-18:0, 2-16:1) transport, ER membrane-cell envelope (reversible) (No2) (r_3887_REVNo2)
   1.0288e-10 prot_G8BPS9 [cytoplasm] + pmet_r_3887_REV [cell envelope] → phosphatidylethanolamine (1-18:0, 2-16:1) [endoplasmic reticulum membrane]
   Genes: G8BPS9_TETPH

1331. phosphatidylethanolamine (1-18:0, 2-16:1) transport, ER membrane-cell envelope (No2) (r_3887No2)
   1.0288e-10 prot_G8BPS9 [cytoplasm] + pmet_r_3887 [endoplasmic reticulum membrane] → phosphatidylethanolamine (1-18:0, 2-16:1) [cell envelope]
   Genes: G8BPS9_TETPH

1332. phosphatidylethanolamine (1-18:1, 2-16:1) transport, Golgi membrane-ER membrane (No2) (r_3824No2)
   1.0288e-10 prot_G8BPS9 [cytoplasm] + pmet_r_3824 [Golgi membrane] → phosphatidylethanolamine (1-18:1, 2-16:1) [endoplasmic reticulum membrane]
   Genes: G8BPS9_TETPH

1333. phosphatidylethanolamine (1-18:1, 2-16:1) [endoplasmic reticulum membrane] SLIME rxn (r_4000)
   phosphatidylethanolamine (1-18:1, 2-16:1) [endoplasmic reticulum membrane] → 0.715992 phosphatidylethanolamine backbone [endoplasmic reticulum membrane] + 0.254413 C16:1 chain [cytoplasm] + 0.282467 C18:1 chain [cytoplasm]
   Note: NOTES: pseudo-reaction part of the SLIMEr formalism (PR #112); units in mg/gDWh

1334. phosphatidylethanolamine (1-18:1, 2-16:1) transport, ER membrane-lipid particle (r_3742)
   phosphatidylethanolamine (1-18:1, 2-16:1) [endoplasmic reticulum membrane] → phosphatidylethanolamine (1-18:1, 2-16:1) [lipid particle]

1335. phosphatidylethanolamine (1-18:1, 2-16:1) transport, ER membrane-lipid particle (reversible) (r_3742_REV)
   phosphatidylethanolamine (1-18:1, 2-16:1) [lipid particle] → phosphatidylethanolamine (1-18:1, 2-16:1) [endoplasmic reticulum membrane]

1336. phosphatidylethanolamine (1-18:1, 2-16:1) transport, mitochondrial membrane-ER membrane (reversible) (r_3776_REV)
   phosphatidylethanolamine (1-18:1, 2-16:1) [endoplasmic reticulum membrane] → phosphatidylethanolamine (1-18:1, 2-16:1) [mitochondrial membrane]

1337. phosphatidylethanolamine (1-18:1, 2-16:1) transport, mitochondrial membrane-ER membrane (r_3776)
   phosphatidylethanolamine (1-18:1, 2-16:1) [mitochondrial membrane] → phosphatidylethanolamine (1-18:1, 2-16:1) [endoplasmic reticulum membrane]

1338. phosphatidylethanolamine (1-18:1, 2-16:1) transport, vacuolar membrane-ER membrane (reversible) (r_3856_REV)
   phosphatidylethanolamine (1-18:1, 2-16:1) [endoplasmic reticulum membrane] → phosphatidylethanolamine (1-18:1, 2-16:1) [vacuolar membrane]

1339. phosphatidylethanolamine (1-18:1, 2-16:1) transport, vacuolar membrane-ER membrane (r_3856)
   phosphatidylethanolamine (1-18:1, 2-16:1) [vacuolar membrane] → phosphatidylethanolamine (1-18:1, 2-16:1) [endoplasmic reticulum membrane]

1340. phosphatidylethanolamine (1-18:1, 2-16:1) transport, ER membrane-cell envelope (arm) (arm_r_3888)
   phosphatidylethanolamine (1-18:1, 2-16:1) → pmet_r_3888  (endoplasmic reticulum membrane)
   Genes: G8BWM4_TETPH or G8BPS9_TETPH

1341. phosphatidylethanolamine (1-18:1, 2-16:1) transport, ER membrane-cell envelope (No1) (r_3888No1)
   1.0288e-10 prot_G8BWM4 [cytoplasm] + pmet_r_3888 [endoplasmic reticulum membrane] → phosphatidylethanolamine (1-18:1, 2-16:1) [cell envelope]
   Genes: G8BWM4_TETPH

1342. phosphatidylethanolamine (1-18:1, 2-16:1) transport, ER membrane-cell envelope (reversible) (arm) (arm_r_3888_REV)
   phosphatidylethanolamine (1-18:1, 2-16:1) → pmet_r_3888_REV  (cell envelope)
   Genes: G8BWM4_TETPH or G8BPS9_TETPH

1343. phosphatidylethanolamine (1-18:1, 2-16:1) transport, ER membrane-cell envelope (reversible) (No1) (r_3888_REVNo1)
   1.0288e-10 prot_G8BWM4 [cytoplasm] + pmet_r_3888_REV [cell envelope] → phosphatidylethanolamine (1-18:1, 2-16:1) [endoplasmic reticulum membrane]
   Genes: G8BWM4_TETPH

1344. phosphatidylethanolamine (1-18:1, 2-16:1) transport, Golgi membrane-ER membrane (reversible) (arm) (arm_r_3824_REV)
   phosphatidylethanolamine (1-18:1, 2-16:1) → pmet_r_3824_REV  (endoplasmic reticulum membrane)
   Genes: G8BWM4_TETPH or G8BPS9_TETPH

1345. phosphatidylethanolamine (1-18:1, 2-16:1) transport, Golgi membrane-ER membrane (reversible) (No1) (r_3824_REVNo1)
   1.0288e-10 prot_G8BWM4 [cytoplasm] + pmet_r_3824_REV [endoplasmic reticulum membrane] → phosphatidylethanolamine (1-18:1, 2-16:1) [Golgi membrane]
   Genes: G8BWM4_TETPH

1346. phosphatidylethanolamine (1-18:1, 2-16:1) transport, Golgi membrane-ER membrane (arm) (arm_r_3824)
   phosphatidylethanolamine (1-18:1, 2-16:1) → pmet_r_3824  (Golgi membrane)
   Genes: G8BWM4_TETPH or G8BPS9_TETPH

1347. phosphatidylethanolamine (1-18:1, 2-16:1) transport, Golgi membrane-ER membrane (No1) (r_3824No1)
   1.0288e-10 prot_G8BWM4 [cytoplasm] + pmet_r_3824 [Golgi membrane] → phosphatidylethanolamine (1-18:1, 2-16:1) [endoplasmic reticulum membrane]
   Genes: G8BWM4_TETPH

1348. phosphatidylethanolamine (1-18:1, 2-16:1) transport, Golgi membrane-ER membrane (reversible) (No2) (r_3824_REVNo2)
   1.0288e-10 prot_G8BPS9 [cytoplasm] + pmet_r_3824_REV [endoplasmic reticulum membrane] → phosphatidylethanolamine (1-18:1, 2-16:1) [Golgi membrane]
   Genes: G8BPS9_TETPH

1349. phosphatidylethanolamine (1-18:1, 2-16:1) transport, ER membrane-cell envelope (reversible) (No2) (r_3888_REVNo2)
   1.0288e-10 prot_G8BPS9 [cytoplasm] + pmet_r_3888_REV [cell envelope] → phosphatidylethanolamine (1-18:1, 2-16:1) [endoplasmic reticulum membrane]
   Genes: G8BPS9_TETPH

1350. phosphatidylethanolamine (1-18:1, 2-16:1) transport, ER membrane-cell envelope (No2) (r_3888No2)
   1.0288e-10 prot_G8BPS9 [cytoplasm] + pmet_r_3888 [endoplasmic reticulum membrane] → phosphatidylethanolamine (1-18:1, 2-16:1) [cell envelope]
   Genes: G8BPS9_TETPH

1351. phosphatidylethanolamine (1-16:0, 2-18:1) transport, Golgi membrane-ER membrane (No2) (r_3825No2)
   1.0288e-10 prot_G8BPS9 [cytoplasm] + pmet_r_3825 [Golgi membrane] → phosphatidylethanolamine (1-16:0, 2-18:1) [endoplasmic reticulum membrane]
   Genes: G8BPS9_TETPH

1352. phosphatidylethanolamine (1-16:0, 2-18:1) [endoplasmic reticulum membrane] SLIME rxn (r_4001)
   phosphatidylethanolamine (1-16:0, 2-18:1) [endoplasmic reticulum membrane] → 0.718008 phosphatidylethanolamine backbone [endoplasmic reticulum membrane] + 0.256429 C16:0 chain [cytoplasm] + 0.282467 C18:1 chain [cytoplasm]
   Note: NOTES: pseudo-reaction part of the SLIMEr formalism (PR #112); units in mg/gDWh

1353. phosphatidylethanolamine (1-16:0, 2-18:1) transport, ER membrane-lipid particle (r_3743)
   phosphatidylethanolamine (1-16:0, 2-18:1) [endoplasmic reticulum membrane] → phosphatidylethanolamine (1-16:0, 2-18:1) [lipid particle]

1354. phosphatidylethanolamine (1-16:0, 2-18:1) transport, ER membrane-lipid particle (reversible) (r_3743_REV)
   phosphatidylethanolamine (1-16:0, 2-18:1) [lipid particle] → phosphatidylethanolamine (1-16:0, 2-18:1) [endoplasmic reticulum membrane]

1355. phosphatidylethanolamine (1-16:0, 2-18:1) transport, mitochondrial membrane-ER membrane (reversible) (r_3777_REV)
   phosphatidylethanolamine (1-16:0, 2-18:1) [endoplasmic reticulum membrane] → phosphatidylethanolamine (1-16:0, 2-18:1) [mitochondrial membrane]

1356. phosphatidylethanolamine (1-16:0, 2-18:1) transport, mitochondrial membrane-ER membrane (r_3777)
   phosphatidylethanolamine (1-16:0, 2-18:1) [mitochondrial membrane] → phosphatidylethanolamine (1-16:0, 2-18:1) [endoplasmic reticulum membrane]

1357. phosphatidylethanolamine (1-16:0, 2-18:1) transport, vacuolar membrane-ER membrane (reversible) (r_3857_REV)
   phosphatidylethanolamine (1-16:0, 2-18:1) [endoplasmic reticulum membrane] → phosphatidylethanolamine (1-16:0, 2-18:1) [vacuolar membrane]

1358. phosphatidylethanolamine (1-16:0, 2-18:1) transport, vacuolar membrane-ER membrane (r_3857)
   phosphatidylethanolamine (1-16:0, 2-18:1) [vacuolar membrane] → phosphatidylethanolamine (1-16:0, 2-18:1) [endoplasmic reticulum membrane]

1359. phosphatidylethanolamine (1-16:0, 2-18:1) transport, ER membrane-cell envelope (arm) (arm_r_3889)
   phosphatidylethanolamine (1-16:0, 2-18:1) → pmet_r_3889  (endoplasmic reticulum membrane)
   Genes: G8BWM4_TETPH or G8BPS9_TETPH

1360. phosphatidylethanolamine (1-16:0, 2-18:1) transport, ER membrane-cell envelope (No1) (r_3889No1)
   1.0288e-10 prot_G8BWM4 [cytoplasm] + pmet_r_3889 [endoplasmic reticulum membrane] → phosphatidylethanolamine (1-16:0, 2-18:1) [cell envelope]
   Genes: G8BWM4_TETPH

1361. phosphatidylethanolamine (1-16:0, 2-18:1) transport, ER membrane-cell envelope (reversible) (arm) (arm_r_3889_REV)
   phosphatidylethanolamine (1-16:0, 2-18:1) → pmet_r_3889_REV  (cell envelope)
   Genes: G8BWM4_TETPH or G8BPS9_TETPH

1362. phosphatidylethanolamine (1-16:0, 2-18:1) transport, ER membrane-cell envelope (reversible) (No1) (r_3889_REVNo1)
   1.0288e-10 prot_G8BWM4 [cytoplasm] + pmet_r_3889_REV [cell envelope] → phosphatidylethanolamine (1-16:0, 2-18:1) [endoplasmic reticulum membrane]
   Genes: G8BWM4_TETPH

1363. phosphatidylethanolamine (1-16:0, 2-18:1) transport, Golgi membrane-ER membrane (reversible) (arm) (arm_r_3825_REV)
   phosphatidylethanolamine (1-16:0, 2-18:1) → pmet_r_3825_REV  (endoplasmic reticulum membrane)
   Genes: G8BWM4_TETPH or G8BPS9_TETPH

1364. phosphatidylethanolamine (1-16:0, 2-18:1) transport, Golgi membrane-ER membrane (reversible) (No1) (r_3825_REVNo1)
   1.0288e-10 prot_G8BWM4 [cytoplasm] + pmet_r_3825_REV [endoplasmic reticulum membrane] → phosphatidylethanolamine (1-16:0, 2-18:1) [Golgi membrane]
   Genes: G8BWM4_TETPH

1365. phosphatidylethanolamine (1-16:0, 2-18:1) transport, Golgi membrane-ER membrane (arm) (arm_r_3825)
   phosphatidylethanolamine (1-16:0, 2-18:1) → pmet_r_3825  (Golgi membrane)
   Genes: G8BWM4_TETPH or G8BPS9_TETPH

1366. phosphatidylethanolamine (1-16:0, 2-18:1) transport, Golgi membrane-ER membrane (No1) (r_3825No1)
   1.0288e-10 prot_G8BWM4 [cytoplasm] + pmet_r_3825 [Golgi membrane] → phosphatidylethanolamine (1-16:0, 2-18:1) [endoplasmic reticulum membrane]
   Genes: G8BWM4_TETPH

1367. phosphatidylethanolamine (1-16:0, 2-18:1) transport, Golgi membrane-ER membrane (reversible) (No2) (r_3825_REVNo2)
   1.0288e-10 prot_G8BPS9 [cytoplasm] + pmet_r_3825_REV [endoplasmic reticulum membrane] → phosphatidylethanolamine (1-16:0, 2-18:1) [Golgi membrane]
   Genes: G8BPS9_TETPH

1368. phosphatidylethanolamine (1-16:0, 2-18:1) transport, ER membrane-cell envelope (reversible) (No2) (r_3889_REVNo2)
   1.0288e-10 prot_G8BPS9 [cytoplasm] + pmet_r_3889_REV [cell envelope] → phosphatidylethanolamine (1-16:0, 2-18:1) [endoplasmic reticulum membrane]
   Genes: G8BPS9_TETPH

1369. phosphatidylethanolamine (1-16:0, 2-18:1) transport, ER membrane-cell envelope (No2) (r_3889No2)
   1.0288e-10 prot_G8BPS9 [cytoplasm] + pmet_r_3889 [endoplasmic reticulum membrane] → phosphatidylethanolamine (1-16:0, 2-18:1) [cell envelope]
   Genes: G8BPS9_TETPH

1370. phosphatidylethanolamine (1-16:1, 2-18:1) transport, Golgi membrane-ER membrane (No2) (r_3826No2)
   1.0288e-10 prot_G8BPS9 [cytoplasm] + pmet_r_3826 [Golgi membrane] → phosphatidylethanolamine (1-16:1, 2-18:1) [endoplasmic reticulum membrane]
   Genes: G8BPS9_TETPH

1371. phosphatidylethanolamine (1-16:1, 2-18:1) [endoplasmic reticulum membrane] SLIME rxn (r_4002)
   phosphatidylethanolamine (1-16:1, 2-18:1) [endoplasmic reticulum membrane] → 0.715992 phosphatidylethanolamine backbone [endoplasmic reticulum membrane] + 0.254413 C16:1 chain [cytoplasm] + 0.282467 C18:1 chain [cytoplasm]
   Note: NOTES: pseudo-reaction part of the SLIMEr formalism (PR #112); units in mg/gDWh

1372. phosphatidylethanolamine (1-16:1, 2-18:1) transport, ER membrane-lipid particle (r_3744)
   phosphatidylethanolamine (1-16:1, 2-18:1) [endoplasmic reticulum membrane] → phosphatidylethanolamine (1-16:1, 2-18:1) [lipid particle]

1373. phosphatidylethanolamine (1-16:1, 2-18:1) transport, ER membrane-lipid particle (reversible) (r_3744_REV)
   phosphatidylethanolamine (1-16:1, 2-18:1) [lipid particle] → phosphatidylethanolamine (1-16:1, 2-18:1) [endoplasmic reticulum membrane]

1374. phosphatidylethanolamine (1-16:1, 2-18:1) transport, mitochondrial membrane-ER membrane (reversible) (r_3778_REV)
   phosphatidylethanolamine (1-16:1, 2-18:1) [endoplasmic reticulum membrane] → phosphatidylethanolamine (1-16:1, 2-18:1) [mitochondrial membrane]

1375. phosphatidylethanolamine (1-16:1, 2-18:1) transport, mitochondrial membrane-ER membrane (r_3778)
   phosphatidylethanolamine (1-16:1, 2-18:1) [mitochondrial membrane] → phosphatidylethanolamine (1-16:1, 2-18:1) [endoplasmic reticulum membrane]

1376. phosphatidylethanolamine (1-16:1, 2-18:1) transport, vacuolar membrane-ER membrane (reversible) (r_3858_REV)
   phosphatidylethanolamine (1-16:1, 2-18:1) [endoplasmic reticulum membrane] → phosphatidylethanolamine (1-16:1, 2-18:1) [vacuolar membrane]

1377. phosphatidylethanolamine (1-16:1, 2-18:1) transport, vacuolar membrane-ER membrane (r_3858)
   phosphatidylethanolamine (1-16:1, 2-18:1) [vacuolar membrane] → phosphatidylethanolamine (1-16:1, 2-18:1) [endoplasmic reticulum membrane]

1378. phosphatidylethanolamine (1-16:1, 2-18:1) transport, ER membrane-cell envelope (arm) (arm_r_3890)
   phosphatidylethanolamine (1-16:1, 2-18:1) → pmet_r_3890  (endoplasmic reticulum membrane)
   Genes: G8BWM4_TETPH or G8BPS9_TETPH

1379. phosphatidylethanolamine (1-16:1, 2-18:1) transport, ER membrane-cell envelope (No1) (r_3890No1)
   1.0288e-10 prot_G8BWM4 [cytoplasm] + pmet_r_3890 [endoplasmic reticulum membrane] → phosphatidylethanolamine (1-16:1, 2-18:1) [cell envelope]
   Genes: G8BWM4_TETPH

1380. phosphatidylethanolamine (1-16:1, 2-18:1) transport, ER membrane-cell envelope (reversible) (arm) (arm_r_3890_REV)
   phosphatidylethanolamine (1-16:1, 2-18:1) → pmet_r_3890_REV  (cell envelope)
   Genes: G8BWM4_TETPH or G8BPS9_TETPH

1381. phosphatidylethanolamine (1-16:1, 2-18:1) transport, ER membrane-cell envelope (reversible) (No1) (r_3890_REVNo1)
   1.0288e-10 prot_G8BWM4 [cytoplasm] + pmet_r_3890_REV [cell envelope] → phosphatidylethanolamine (1-16:1, 2-18:1) [endoplasmic reticulum membrane]
   Genes: G8BWM4_TETPH

1382. phosphatidylethanolamine (1-16:1, 2-18:1) transport, Golgi membrane-ER membrane (reversible) (arm) (arm_r_3826_REV)
   phosphatidylethanolamine (1-16:1, 2-18:1) → pmet_r_3826_REV  (endoplasmic reticulum membrane)
   Genes: G8BWM4_TETPH or G8BPS9_TETPH

1383. phosphatidylethanolamine (1-16:1, 2-18:1) transport, Golgi membrane-ER membrane (reversible) (No1) (r_3826_REVNo1)
   1.0288e-10 prot_G8BWM4 [cytoplasm] + pmet_r_3826_REV [endoplasmic reticulum membrane] → phosphatidylethanolamine (1-16:1, 2-18:1) [Golgi membrane]
   Genes: G8BWM4_TETPH

1384. phosphatidylethanolamine (1-16:1, 2-18:1) transport, Golgi membrane-ER membrane (arm) (arm_r_3826)
   phosphatidylethanolamine (1-16:1, 2-18:1) → pmet_r_3826  (Golgi membrane)
   Genes: G8BWM4_TETPH or G8BPS9_TETPH

1385. phosphatidylethanolamine (1-16:1, 2-18:1) transport, Golgi membrane-ER membrane (No1) (r_3826No1)
   1.0288e-10 prot_G8BWM4 [cytoplasm] + pmet_r_3826 [Golgi membrane] → phosphatidylethanolamine (1-16:1, 2-18:1) [endoplasmic reticulum membrane]
   Genes: G8BWM4_TETPH

1386. phosphatidylethanolamine (1-16:1, 2-18:1) transport, Golgi membrane-ER membrane (reversible) (No2) (r_3826_REVNo2)
   1.0288e-10 prot_G8BPS9 [cytoplasm] + pmet_r_3826_REV [endoplasmic reticulum membrane] → phosphatidylethanolamine (1-16:1, 2-18:1) [Golgi membrane]
   Genes: G8BPS9_TETPH

1387. phosphatidylethanolamine (1-16:1, 2-18:1) transport, ER membrane-cell envelope (reversible) (No2) (r_3890_REVNo2)
   1.0288e-10 prot_G8BPS9 [cytoplasm] + pmet_r_3890_REV [cell envelope] → phosphatidylethanolamine (1-16:1, 2-18:1) [endoplasmic reticulum membrane]
   Genes: G8BPS9_TETPH

1388. phosphatidylethanolamine (1-16:1, 2-18:1) transport, ER membrane-cell envelope (No2) (r_3890No2)
   1.0288e-10 prot_G8BPS9 [cytoplasm] + pmet_r_3890 [endoplasmic reticulum membrane] → phosphatidylethanolamine (1-16:1, 2-18:1) [cell envelope]
   Genes: G8BPS9_TETPH

1389. phosphatidylethanolamine (1-18:0, 2-18:1) transport, Golgi membrane-ER membrane (No2) (r_3827No2)
   1.0288e-10 prot_G8BPS9 [cytoplasm] + pmet_r_3827 [Golgi membrane] → phosphatidylethanolamine (1-18:0, 2-18:1) [endoplasmic reticulum membrane]
   Genes: G8BPS9_TETPH

1390. phosphatidylethanolamine (1-18:0, 2-18:1) [endoplasmic reticulum membrane] SLIME rxn (r_4003)
   phosphatidylethanolamine (1-18:0, 2-18:1) [endoplasmic reticulum membrane] → 0.746062 phosphatidylethanolamine backbone [endoplasmic reticulum membrane] + 0.284483 C18:0 chain [cytoplasm] + 0.282467 C18:1 chain [cytoplasm]
   Note: NOTES: pseudo-reaction part of the SLIMEr formalism (PR #112); units in mg/gDWh

1391. phosphatidylethanolamine (1-18:0, 2-18:1) transport, ER membrane-lipid particle (r_3745)
   phosphatidylethanolamine (1-18:0, 2-18:1) [endoplasmic reticulum membrane] → phosphatidylethanolamine (1-18:0, 2-18:1) [lipid particle]

1392. phosphatidylethanolamine (1-18:0, 2-18:1) transport, ER membrane-lipid particle (reversible) (r_3745_REV)
   phosphatidylethanolamine (1-18:0, 2-18:1) [lipid particle] → phosphatidylethanolamine (1-18:0, 2-18:1) [endoplasmic reticulum membrane]

1393. phosphatidylethanolamine (1-18:0, 2-18:1) transport, mitochondrial membrane-ER membrane (reversible) (r_3779_REV)
   phosphatidylethanolamine (1-18:0, 2-18:1) [endoplasmic reticulum membrane] → phosphatidylethanolamine (1-18:0, 2-18:1) [mitochondrial membrane]

1394. phosphatidylethanolamine (1-18:0, 2-18:1) transport, mitochondrial membrane-ER membrane (r_3779)
   phosphatidylethanolamine (1-18:0, 2-18:1) [mitochondrial membrane] → phosphatidylethanolamine (1-18:0, 2-18:1) [endoplasmic reticulum membrane]

1395. phosphatidylethanolamine (1-18:0, 2-18:1) transport, vacuolar membrane-ER membrane (reversible) (r_3859_REV)
   phosphatidylethanolamine (1-18:0, 2-18:1) [endoplasmic reticulum membrane] → phosphatidylethanolamine (1-18:0, 2-18:1) [vacuolar membrane]

1396. phosphatidylethanolamine (1-18:0, 2-18:1) transport, vacuolar membrane-ER membrane (r_3859)
   phosphatidylethanolamine (1-18:0, 2-18:1) [vacuolar membrane] → phosphatidylethanolamine (1-18:0, 2-18:1) [endoplasmic reticulum membrane]

1397. phosphatidylethanolamine (1-18:0, 2-18:1) transport, ER membrane-cell envelope (arm) (arm_r_3891)
   phosphatidylethanolamine (1-18:0, 2-18:1) → pmet_r_3891  (endoplasmic reticulum membrane)
   Genes: G8BWM4_TETPH or G8BPS9_TETPH

1398. phosphatidylethanolamine (1-18:0, 2-18:1) transport, ER membrane-cell envelope (No1) (r_3891No1)
   1.0288e-10 prot_G8BWM4 [cytoplasm] + pmet_r_3891 [endoplasmic reticulum membrane] → phosphatidylethanolamine (1-18:0, 2-18:1) [cell envelope]
   Genes: G8BWM4_TETPH

1399. phosphatidylethanolamine (1-18:0, 2-18:1) transport, ER membrane-cell envelope (reversible) (arm) (arm_r_3891_REV)
   phosphatidylethanolamine (1-18:0, 2-18:1) → pmet_r_3891_REV  (cell envelope)
   Genes: G8BWM4_TETPH or G8BPS9_TETPH

1400. phosphatidylethanolamine (1-18:0, 2-18:1) transport, ER membrane-cell envelope (reversible) (No1) (r_3891_REVNo1)
   1.0288e-10 prot_G8BWM4 [cytoplasm] + pmet_r_3891_REV [cell envelope] → phosphatidylethanolamine (1-18:0, 2-18:1) [endoplasmic reticulum membrane]
   Genes: G8BWM4_TETPH

1401. phosphatidylethanolamine (1-18:0, 2-18:1) transport, Golgi membrane-ER membrane (reversible) (arm) (arm_r_3827_REV)
   phosphatidylethanolamine (1-18:0, 2-18:1) → pmet_r_3827_REV  (endoplasmic reticulum membrane)
   Genes: G8BWM4_TETPH or G8BPS9_TETPH

1402. phosphatidylethanolamine (1-18:0, 2-18:1) transport, Golgi membrane-ER membrane (reversible) (No1) (r_3827_REVNo1)
   1.0288e-10 prot_G8BWM4 [cytoplasm] + pmet_r_3827_REV [endoplasmic reticulum membrane] → phosphatidylethanolamine (1-18:0, 2-18:1) [Golgi membrane]
   Genes: G8BWM4_TETPH

1403. phosphatidylethanolamine (1-18:0, 2-18:1) transport, Golgi membrane-ER membrane (arm) (arm_r_3827)
   phosphatidylethanolamine (1-18:0, 2-18:1) → pmet_r_3827  (Golgi membrane)
   Genes: G8BWM4_TETPH or G8BPS9_TETPH

1404. phosphatidylethanolamine (1-18:0, 2-18:1) transport, Golgi membrane-ER membrane (No1) (r_3827No1)
   1.0288e-10 prot_G8BWM4 [cytoplasm] + pmet_r_3827 [Golgi membrane] → phosphatidylethanolamine (1-18:0, 2-18:1) [endoplasmic reticulum membrane]
   Genes: G8BWM4_TETPH

1405. phosphatidylethanolamine (1-18:0, 2-18:1) transport, Golgi membrane-ER membrane (reversible) (No2) (r_3827_REVNo2)
   1.0288e-10 prot_G8BPS9 [cytoplasm] + pmet_r_3827_REV [endoplasmic reticulum membrane] → phosphatidylethanolamine (1-18:0, 2-18:1) [Golgi membrane]
   Genes: G8BPS9_TETPH

1406. phosphatidylethanolamine (1-18:0, 2-18:1) transport, ER membrane-cell envelope (reversible) (No2) (r_3891_REVNo2)
   1.0288e-10 prot_G8BPS9 [cytoplasm] + pmet_r_3891_REV [cell envelope] → phosphatidylethanolamine (1-18:0, 2-18:1) [endoplasmic reticulum membrane]
   Genes: G8BPS9_TETPH

1407. phosphatidylethanolamine (1-18:0, 2-18:1) transport, ER membrane-cell envelope (No2) (r_3891No2)
   1.0288e-10 prot_G8BPS9 [cytoplasm] + pmet_r_3891 [endoplasmic reticulum membrane] → phosphatidylethanolamine (1-18:0, 2-18:1) [cell envelope]
   Genes: G8BPS9_TETPH

1408. phosphatidylethanolamine (1-18:1, 2-18:1) transport, Golgi membrane-ER membrane (No2) (r_3828No2)
   1.0288e-10 prot_G8BPS9 [cytoplasm] + pmet_r_3828 [Golgi membrane] → phosphatidylethanolamine (1-18:1, 2-18:1) [endoplasmic reticulum membrane]
   Genes: G8BPS9_TETPH

1409. phosphatidylethanolamine (1-18:1, 2-18:1) [endoplasmic reticulum membrane] SLIME rxn (r_4004)
   phosphatidylethanolamine (1-18:1, 2-18:1) [endoplasmic reticulum membrane] → 0.744046 phosphatidylethanolamine backbone [endoplasmic reticulum membrane] + 0.564934 C18:1 chain [cytoplasm]
   Note: NOTES: pseudo-reaction part of the SLIMEr formalism (PR #112); units in mg/gDWh

1410. phosphatidylethanolamine (1-18:1, 2-18:1) transport, ER membrane-lipid particle (r_3746)
   phosphatidylethanolamine (1-18:1, 2-18:1) [endoplasmic reticulum membrane] → phosphatidylethanolamine (1-18:1, 2-18:1) [lipid particle]

1411. phosphatidylethanolamine (1-18:1, 2-18:1) transport, ER membrane-lipid particle (reversible) (r_3746_REV)
   phosphatidylethanolamine (1-18:1, 2-18:1) [lipid particle] → phosphatidylethanolamine (1-18:1, 2-18:1) [endoplasmic reticulum membrane]

1412. phosphatidylethanolamine (1-18:1, 2-18:1) transport, mitochondrial membrane-ER membrane (reversible) (r_3780_REV)
   phosphatidylethanolamine (1-18:1, 2-18:1) [endoplasmic reticulum membrane] → phosphatidylethanolamine (1-18:1, 2-18:1) [mitochondrial membrane]

1413. phosphatidylethanolamine (1-18:1, 2-18:1) transport, mitochondrial membrane-ER membrane (r_3780)
   phosphatidylethanolamine (1-18:1, 2-18:1) [mitochondrial membrane] → phosphatidylethanolamine (1-18:1, 2-18:1) [endoplasmic reticulum membrane]

1414. phosphatidylethanolamine (1-18:1, 2-18:1) transport, vacuolar membrane-ER membrane (reversible) (r_3860_REV)
   phosphatidylethanolamine (1-18:1, 2-18:1) [endoplasmic reticulum membrane] → phosphatidylethanolamine (1-18:1, 2-18:1) [vacuolar membrane]

1415. phosphatidylethanolamine (1-18:1, 2-18:1) transport, vacuolar membrane-ER membrane (r_3860)
   phosphatidylethanolamine (1-18:1, 2-18:1) [vacuolar membrane] → phosphatidylethanolamine (1-18:1, 2-18:1) [endoplasmic reticulum membrane]

1416. phosphatidylethanolamine (1-18:1, 2-18:1) transport, ER membrane-cell envelope (arm) (arm_r_3892)
   phosphatidylethanolamine (1-18:1, 2-18:1) → pmet_r_3892  (endoplasmic reticulum membrane)
   Genes: G8BWM4_TETPH or G8BPS9_TETPH

1417. phosphatidylethanolamine (1-18:1, 2-18:1) transport, ER membrane-cell envelope (No1) (r_3892No1)
   1.0288e-10 prot_G8BWM4 [cytoplasm] + pmet_r_3892 [endoplasmic reticulum membrane] → phosphatidylethanolamine (1-18:1, 2-18:1) [cell envelope]
   Genes: G8BWM4_TETPH

1418. phosphatidylethanolamine (1-18:1, 2-18:1) transport, ER membrane-cell envelope (reversible) (arm) (arm_r_3892_REV)
   phosphatidylethanolamine (1-18:1, 2-18:1) → pmet_r_3892_REV  (cell envelope)
   Genes: G8BWM4_TETPH or G8BPS9_TETPH

1419. phosphatidylethanolamine (1-18:1, 2-18:1) transport, ER membrane-cell envelope (reversible) (No1) (r_3892_REVNo1)
   1.0288e-10 prot_G8BWM4 [cytoplasm] + pmet_r_3892_REV [cell envelope] → phosphatidylethanolamine (1-18:1, 2-18:1) [endoplasmic reticulum membrane]
   Genes: G8BWM4_TETPH

1420. phosphatidylethanolamine (1-18:1, 2-18:1) transport, Golgi membrane-ER membrane (reversible) (arm) (arm_r_3828_REV)
   phosphatidylethanolamine (1-18:1, 2-18:1) → pmet_r_3828_REV  (endoplasmic reticulum membrane)
   Genes: G8BWM4_TETPH or G8BPS9_TETPH

1421. phosphatidylethanolamine (1-18:1, 2-18:1) transport, Golgi membrane-ER membrane (reversible) (No1) (r_3828_REVNo1)
   1.0288e-10 prot_G8BWM4 [cytoplasm] + pmet_r_3828_REV [endoplasmic reticulum membrane] → phosphatidylethanolamine (1-18:1, 2-18:1) [Golgi membrane]
   Genes: G8BWM4_TETPH

1422. phosphatidylethanolamine (1-18:1, 2-18:1) transport, Golgi membrane-ER membrane (arm) (arm_r_3828)
   phosphatidylethanolamine (1-18:1, 2-18:1) → pmet_r_3828  (Golgi membrane)
   Genes: G8BWM4_TETPH or G8BPS9_TETPH

1423. phosphatidylethanolamine (1-18:1, 2-18:1) transport, Golgi membrane-ER membrane (No1) (r_3828No1)
   1.0288e-10 prot_G8BWM4 [cytoplasm] + pmet_r_3828 [Golgi membrane] → phosphatidylethanolamine (1-18:1, 2-18:1) [endoplasmic reticulum membrane]
   Genes: G8BWM4_TETPH

1424. phosphatidylethanolamine (1-18:1, 2-18:1) transport, Golgi membrane-ER membrane (reversible) (No2) (r_3828_REVNo2)
   1.0288e-10 prot_G8BPS9 [cytoplasm] + pmet_r_3828_REV [endoplasmic reticulum membrane] → phosphatidylethanolamine (1-18:1, 2-18:1) [Golgi membrane]
   Genes: G8BPS9_TETPH

1425. phosphatidylethanolamine (1-18:1, 2-18:1) transport, ER membrane-cell envelope (reversible) (No2) (r_3892_REVNo2)
   1.0288e-10 prot_G8BPS9 [cytoplasm] + pmet_r_3892_REV [cell envelope] → phosphatidylethanolamine (1-18:1, 2-18:1) [endoplasmic reticulum membrane]
   Genes: G8BPS9_TETPH

1426. phosphatidylethanolamine (1-18:1, 2-18:1) transport, ER membrane-cell envelope (No2) (r_3892No2)
   1.0288e-10 prot_G8BPS9 [cytoplasm] + pmet_r_3892 [endoplasmic reticulum membrane] → phosphatidylethanolamine (1-18:1, 2-18:1) [cell envelope]
   Genes: G8BPS9_TETPH

1427. O-Phosphoryl-Ethanolamine transport in via proton symport (No2) (r_4457No2)
   0.00012237 prot_G8BPS9 [cytoplasm] + pmet_r_4457 [extracellular] → H+ [cytoplasm] + O-phosphoethanolamine [cytoplasm]
   Genes: G8BPS9_TETPH

1428. O-phosphoethanolamine transport (r_4606)
   H+ [cytoplasm] + O-phosphoethanolamine [cytoplasm] → H+ [endoplasmic reticulum] + O-phosphoethanolamine [endoplasmic reticulum]
   Note: NOTES: added after Gapfilling (PR #185); MNXR135002

1429. O-phosphoethanolamine transport (reversible) (r_4606_REV)
   H+ [endoplasmic reticulum] + O-phosphoethanolamine [endoplasmic reticulum] → H+ [cytoplasm] + O-phosphoethanolamine [cytoplasm]
   Note: NOTES: added after Gapfilling (PR #185); MNXR135002

1430. O-Phosphoryl-Ethanolamine transport in via proton symport (reversible) (arm) (arm_r_4457_REV)
   H+ + O-phosphoethanolamine → pmet_r_4457_REV  (cytoplasm)
   Genes: G8BWM4_TETPH or G8BPS9_TETPH

1431. O-Phosphoryl-Ethanolamine transport in via proton symport (reversible) (No1) (r_4457_REVNo1)
   0.00012237 prot_G8BWM4 [cytoplasm] + pmet_r_4457_REV [cytoplasm] → H+ [extracellular] + O-phosphoethanolamine [extracellular]
   Genes: G8BWM4_TETPH

1432. O-Phosphoryl-Ethanolamine transport in via proton symport (arm) (arm_r_4457)
   H+ + O-phosphoethanolamine → pmet_r_4457  (extracellular)
   Genes: G8BWM4_TETPH or G8BPS9_TETPH

1433. O-Phosphoryl-Ethanolamine transport in via proton symport (No1) (r_4457No1)
   0.00012237 prot_G8BWM4 [cytoplasm] + pmet_r_4457 [extracellular] → H+ [cytoplasm] + O-phosphoethanolamine [cytoplasm]
   Genes: G8BWM4_TETPH

1434. O-Phosphoryl-Ethanolamine transport in via proton symport (reversible) (No2) (r_4457_REVNo2)
   0.00012237 prot_G8BPS9 [cytoplasm] + pmet_r_4457_REV [cytoplasm] → H+ [extracellular] + O-phosphoethanolamine [extracellular]
   Genes: G8BPS9_TETPH

1435. draw_prot_G8BPT3
   32.4082 prot_pool → prot_G8BPT3  (cytoplasm)
   Genes: G8BPT3_TETPH

1436. draw_prot_G8BPU4
   82.7007 prot_pool → prot_G8BPU4  (cytoplasm)
   Genes: G8BPU4_TETPH

1437. draw_prot_G8BPU5
   11.3269 prot_pool → prot_G8BPU5  (cytoplasm)
   Genes: G8BPU5_TETPH

1438. draw_prot_G8BPV7
   47.7341 prot_pool → prot_G8BPV7  (cytoplasm)
   Genes: G8BPV7_TETPH

1439. draw_prot_G8BPW4
   39.4158 prot_pool → prot_G8BPW4  (cytoplasm)
   Genes: G8BPW4_TETPH

1440. draw_prot_G8BQ17
   54.5162 prot_pool → prot_G8BQ17  (cytoplasm)
   Genes: G8BQ17_TETPH

1441. draw_prot_G8BQ57
   41.9063 prot_pool → prot_G8BQ57  (cytoplasm)
   Genes: G8BQ57_TETPH

1442. draw_prot_G8BQ70
   15.5852 prot_pool → prot_G8BQ70  (cytoplasm)
   Genes: G8BQ70_TETPH

1443. draw_prot_G8BQ73
   55.532 prot_pool → prot_G8BQ73  (cytoplasm)
   Genes: G8BQ73_TETPH

1444. ATP:D-glucose 6-phosphotransferase (No2) (r_4235No2)
   4.9781e-06 prot_G8BQ73 + pmet_r_4235 → ADP + D-glucose 6-phosphate  (cytoplasm)
   Genes: G8BQ73_TETPH

1445. D-glucose 6-phosphate transport (reversible) (r_4453_REV)
   D-glucose 6-phosphate [cytoplasm] → D-glucose 6-phosphate [extracellular]
   Note: NOTES: added after the Biolog update (PR #149); bigg:EX_g6p_e;D-glucose 6-phosphate_P Source

1446. D-glucose 6-phosphate transport (r_4453)
   D-glucose 6-phosphate [extracellular] → D-glucose 6-phosphate [cytoplasm]
   Note: NOTES: added after the Biolog update (PR #149); bigg:EX_g6p_e;D-glucose 6-phosphate_P Source

1447. draw_prot_G8BQ79
   14.8722 prot_pool → prot_G8BQ79  (cytoplasm)
   Genes: G8BQ79_TETPH

1448. draw_prot_G8BQ96
   44.3294 prot_pool → prot_G8BQ96  (cytoplasm)
   Genes: G8BQ96_TETPH

1449. draw_prot_G8BQA6
   44.5637 prot_pool → prot_G8BQA6  (cytoplasm)
   Genes: G8BQA6_TETPH

1450. Triphosphate phosphohydrolase (No1) (r_4403No1)
   1.8057e-09 prot_G8BQA6 + pmet_r_4403 → diphosphate + phosphate  (cytoplasm)
   Genes: G8BQA6_TETPH

1451. draw_prot_G8BQB2
   6.833 prot_pool → prot_G8BQB2  (cytoplasm)
   Genes: G8BQB2_TETPH

1452. draw_prot_G8BQB6
   121.034 prot_pool → prot_G8BQB6  (cytoplasm)
   Genes: G8BQB6_TETPH

1453. draw_prot_G8BQC9
   173.762 prot_pool → prot_G8BQC9  (cytoplasm)
   Genes: G8BQC9_TETPH

1454. draw_prot_G8BQD3
   56.0857 prot_pool → prot_G8BQD3  (cytoplasm)
   Genes: G8BQD3_TETPH

1455. draw_prot_G8BQG6
   30.0989 prot_pool → prot_G8BQG6  (cytoplasm)
   Genes: G8BQG6_TETPH

1456. draw_prot_G8BQH9
   54.3859 prot_pool → prot_G8BQH9  (cytoplasm)
   Genes: G8BQH9_TETPH

1457. draw_prot_G8BQJ6
   40.6957 prot_pool → prot_G8BQJ6  (cytoplasm)
   Genes: G8BQJ6_TETPH

1458. draw_prot_G8BQL8
   47.011 prot_pool → prot_G8BQL8  (cytoplasm)
   Genes: G8BQL8_TETPH

1459. draw_prot_G8BQN6
   37.9813 prot_pool → prot_G8BQN6  (cytoplasm)
   Genes: G8BQN6_TETPH

1460. draw_prot_G8BQP8
   22.7327 prot_pool → prot_G8BQP8  (cytoplasm)
   Genes: G8BQP8_TETPH

1461. draw_prot_G8BQQ0
   9.0003 prot_pool → prot_G8BQQ0  (cytoplasm)
   Genes: G8BQQ0_TETPH

1462. draw_prot_G8BQR5
   56.3976 prot_pool → prot_G8BQR5  (cytoplasm)
   Genes: G8BQR5_TETPH

1463. draw_prot_G8BQS2
   61.136 prot_pool → prot_G8BQS2  (cytoplasm)
   Genes: G8BQS2_TETPH

1464. draw_prot_G8BQT9
   29.1697 prot_pool → prot_G8BQT9  (cytoplasm)
   Genes: G8BQT9_TETPH

1465. draw_prot_G8BQU8
   198.649 prot_pool → prot_G8BQU8  (cytoplasm)
   Genes: G8BQU8_TETPH